Novobiocin biosynthesis - Acidothermus cellulolyticus
KEGG pathway ace00401
Organism: Acidothermus cellulolyticus (Prokaryotes > Bacteria > Actinomycetota > Acidothermus)
Projected from a reference pathway through KEGG orthologs, so not all of it need apply to this organism.
Class: Metabolism > Biosynthesis of other secondary metabolites

Reactions:
L-Tyrosine <=> 3-(4-Hydroxyphenyl)pyruvate. L-Tyrosine + 2-Oxoglutarate <=> 3-(4-Hydroxyphenyl)pyruvate + L-Glutamate (R00734, EC 2.6.1.1, 2.6.1.9). Catalysed by aspartate aminotransferase: Acel_0292; histidinol-phosphate aminotransferase: Acel_0035, Acel_1059.
Prephenate => 3-(4-Hydroxyphenyl)pyruvate. Prephenate + NAD+ <=> 3-(4-Hydroxyphenyl)pyruvate + CO2 + NADH + H+ (R01728, EC 1.3.1.12). Catalysed by prephenate dehydrogenase: Acel_1235.
